Pathway: Polyketide sugar unit biosynthesis - Mycobacterium novum
KEGG pathway mnm00523
Organism: Mycobacterium novum (Prokaryotes > Bacteria > Actinomycetota > Mycobacterium)
The steps and any description are KEGG's general ones. This genome's genes are matched to them by orthology.
Class: Metabolism > Metabolism of terpenoids and polyketides

[dTDP-L-Rha biosynthesis, Glc-1P => dTDP-L-Rha (module M00793, complete in this genome)]
Step 1: D-Glucose 1-phosphate => dTDP-glucose. dTTP + D-Glucose 1-phosphate <=> Diphosphate + dTDP-glucose (R02328, EC 2.7.7.24). Catalysed by glucose-1-phosphate thymidylyltransferase: rmlA (MNVM_14940).
Step 2: dTDP-glucose => dTDP-4-oxo-6-deoxy-D-glucose. dTDP-glucose <=> dTDP-4-oxo-6-deoxy-D-glucose + H2O (R06513, EC 4.2.1.46). Catalysed by dTDP-glucose 4,6-dehydratase: rmlB (MNVM_27870).
Step 3: dTDP-4-oxo-6-deoxy-D-glucose <=> dTDP-4-dehydro-beta-L-rhamnose (R06514, EC 5.1.3.13). Catalysed by dTDP-4-dehydrorhamnose 3,5-epimerase: rmlC (MNVM_27860).
Step 4: dTDP-4-dehydro-beta-L-rhamnose => dTDP-L-rhamnose. dTDP-L-rhamnose + NADP+ <=> dTDP-4-dehydro-beta-L-rhamnose + NADPH + H+ (R02777, EC 1.1.1.133). Catalysed by dTDP-4-dehydrorhamnose reductase: rmlD (MNVM_30520).

[Compounds on the reference map, across all species]
D-Glucose 1-phosphate; dTDP-4-dehydro-beta-L-rhamnose; dTDP-glucose; dTDP-6-deoxy-beta-L-talose; dTDP-L-rhamnose; dTDP-4-amino-4,6-dideoxy-D-glucose; dTDP-D-glucuronate; dTDP-3,4-dioxo-2,6-dideoxy-D-glucose; dTDP-D-fucose; dTDP-4-dimethylamino-4,6-dideoxy-5-C-methyl-D-allose; dTDP-4-oxo-5-C-methyl-L-rhamnose; dTDP-4-amino-4,6-dideoxy-5-C-methyl-D-allose; dTDP-4-oxo-6-deoxy-D-glucose; dTDP-3-oxo-6-deoxy-D-glucose; dTDP-3-oxo-4,6-dideoxy-D-glucose; dTDP-3-amino-3,4,6-trideoxy-D-glucose; dTDP-D-desosamine; dTDP-6-deoxy-D-allose; dTDP-3-methyl-4-oxo-2,6-dideoxy-L-allose; dTDP-L-mycarose; Maltol; dTDP-L-megosamine; dTDP-L-olivose; dTDP-L-oleandrose; dTDP-4-oxo-2,6-dideoxy-D-glucose; dTDP-3-amino-3,6-dideoxy-D-glucose; dTDP-4-oxo-6-deoxy-D-allose; dTDP-4-oxo-2,6-dideoxy-L-mannose; dTDP-4-oxo-2,6-dideoxy-D-allose; dTDP-D-mycaminose; dTDP-3-amino-2,3,6-trideoxy-4-keto-D-glucose; dTDP-5-dimethyl-L-lyxose; dTDP-3-oxo-2,6-dideoxy-D-glucose; dTDP-2,6-dideoxy-D-kanosamine; dTDP-D-angolosamine; dTDP-4-oxo-2,3,6-trideoxy-D-glucose; dTDP-4-amino-2,3,4,6-tetradeoxy-D-glucose; dTDP-D-forosamine; dTDP-3-methyl-4-oxo-2,6-dideoxy-D-glucose; dTDP-3-amino-3,6-dideoxy-alpha-D-galactopyranose; dTDP-3-dimethylamino-3,6-dideoxy-alpha-D-galactopyranose; dTDP-3-dehydro-6-deoxy-alpha-D-galactopyranose; dTDP-3-acetamido-3,6-dideoxy-alpha-D-galactopyranose; dTDP-alpha-D-fucofuranose; dTDP-3-O-methyl-4-oxo-2,6-dideoxy-L-mannose; dTDP-3-N,N-dimethylamino-2,3,6-trideoxy-4-keto-D-glucose; dTDP-3-N,N-dimethylamino-4-oxo-2,3,6-trideoxy-L-allose; dTDP-4-hydroxyamino-4,6-dideoxy-alpha-D-glucose; dTDP-4-deoxy-4-thio-alpha-D-digitoxose; dTDP-3-O-methyl-beta-L-rhamnose; dTDP-4-oxo-alpha-D-xylose; dTDP-4-oxo-2-deoxy-alpha-D-pentos-2-ene; dTDP-4-oxo-2-deoxy-beta-L-xylose; dTDP-4-amino-2,4-dideoxy-beta-L-xylose; dTDP-4-methylamino-2,4-dideoxy-beta-L-xylose; dTDP-4-ethylamino-3-O-methyl-2,4-dideoxy-L-threo-pentopyranose; dTDP-3-methyl-4-oxo-alpha-D-ribopyranose; dTDP-madurosamine

[Modules complete in this genome]
dTDP-L-Rha biosynthesis, Glc-1P => dTDP-L-Rha (M00793)

[Related pathways]
Novobiocin biosynthesis; Amino sugar and nucleotide sugar metabolism; Streptomycin biosynthesis; Biosynthesis of enediyne antibiotics
